S-adenosylmethioninamine biosynthesis in Ursus maritimus

Class: Amine and polyamine biosynthesis. Proteins placed by automatic annotation (unreviewed entries).

Sub-pathway: S-adenosylmethioninamine from S-adenosyl-L-methionine
Step 1 of 1: adenosylmethionine decarboxylase (EC 4.1.1.50). Genes: AMD1 (A0A384DCD2)
  S-adenosyl-L-methionine + H(+) = S-adenosyl 3-(methylsulfanyl)propylamine + CO2 [RHEA:15981]
